Heme O biosynthesis in Hymenobacter jejuensis

Class: Porphyrin-containing compound metabolism. Proteins placed by automatic annotation (unreviewed entries).

Sub-pathway: heme O from protoheme
Step 1 of 1: heme o synthase (EC 2.5.1.141). Genes: cyoE (FHG12_13860, A0A5B8A1C0)
  heme b + (2E,6E)-farnesyl diphosphate + H2O = Fe(II)-heme o + diphosphate [RHEA:28070]
